Clusters of the STRING functional association network
Organism: Bacillus halotolerans

Threonine biosynthesis, and L-valine transaminase activity: AU385_02230, AU385_03830, AU385_07180, AU385_07185, thrB, ilvD
beta-Alanine metabolism, and acetyl-CoA biosynthetic process: AU385_03180, mmsA, AU385_04160, pta, AU385_09700, AU385_11635, AU385_12985, AU385_14145, ackA, AU385_18150, AU385_20415
glyceraldehyde-3-phosphate dehydrogenase (NAD+) (non-phosphorylating) activity, and Acid-thiol ligase activity: AU385_03180, mmsA, AU385_04160, AU385_12985, AU385_14145, AU385_20415
Mixed, incl. Malic enzyme, NAD binding domain, and Cupin: AU385_04695, AU385_04700, AU385_06680, AU385_06685, AU385_14255, AU385_18185
Formamide metabolic process: AU385_03420, AU385_03425, hutI, hutU, hutH
Cysteine and methionine metabolism, and Threonine catabolic process: AU385_00735, AU385_01695, AU385_02220, AU385_02740, fdhA, AU385_03655, AU385_03660, AU385_03940, AU385_06600, metN, AU385_06940, AU385_06945, AU385_07260, pepA, AU385_07270, AU385_07560, AU385_07735, AU385_07740, sdaAA, sdaAB, mtnD, mtnB, mtnX, mtnW, AU385_09890, mtnK, mtnA, metE, AU385_10835, AU385_10840, AU385_11280, AU385_12240, AU385_12420, AU385_12745, AU385_14105, AU385_14340, AU385_14530, AU385_15255, AU385_15260, mtnN, AU385_15270, AU385_15275, AU385_15280, dsdA, metAA, ilvA, AU385_18365, cysK, cysE, luxS, metK, cysK-2
Cysteine and methionine metabolism, and NlpA lipoprotein: AU385_02220, AU385_03655, AU385_03660, metN, AU385_06940, AU385_06945, AU385_07260, pepA, AU385_07270, AU385_07560, AU385_07735, AU385_07740, mtnD, mtnB, mtnX, mtnW, AU385_09890, mtnK, mtnA, metE, AU385_10835, AU385_10840, AU385_11280, AU385_12240, AU385_14105, AU385_15255, AU385_15260, mtnN, AU385_15270, AU385_15275, AU385_15280, metAA, cysK, cysE, luxS, metK, cysK-2
Methionine metabolic process, and Cysteine biosynthetic process from serine: AU385_02220, AU385_03655, AU385_03660, metN, AU385_06940, AU385_06945, AU385_07560, mtnD, mtnB, mtnX, mtnW, AU385_09890, mtnK, mtnA, metE, AU385_10835, AU385_10840, AU385_11280, AU385_12240, AU385_14105, mtnN, AU385_15270, AU385_15275, metAA, cysK, cysE, luxS, metK, cysK-2
Methionine metabolic process, and Cysteine biosynthetic process from serine: AU385_02220, AU385_03655, AU385_03660, AU385_07560, mtnD, mtnB, mtnX, mtnW, AU385_09890, mtnK, mtnA, metE, AU385_10835, AU385_10840, AU385_11280, AU385_14105, mtnN, AU385_15270, AU385_15275, cysK, cysE, luxS, metK, cysK-2
Cysteine and methionine metabolism: AU385_02220, AU385_03655, AU385_03660, AU385_07560, AU385_09890, metE, AU385_10835, AU385_10840, AU385_11280, AU385_14105, mtnN, AU385_15270, AU385_15275, cysK, cysE, luxS, metK, cysK-2
rRNA-binding: rplC, rplW, rplV, rpmC, rplX
Transsulfuration, and Cysteine synthase activity: AU385_07560, AU385_10835, AU385_10840, AU385_15270, AU385_15275, cysK-2
5-methyltetrahydropteroyltri-L-glutamate-dependent methyltransferase activity, and Homocysteine S-methyltransferase: AU385_03655, AU385_03660, metE, AU385_11280, metK
S-adenosylmethionine cycle: mtnD, mtnB, mtnX, mtnW, mtnK, mtnA
NlpA lipoprotein, and Methionine transport: metN, AU385_06940, AU385_06945, AU385_12240, metAA
Mixed, incl. Ferrous iron binding, and Metalloaminopeptidase activity: AU385_07260, pepA, AU385_07270, AU385_07735, AU385_07740
Mixed, incl. Ammonia-lyase activity, and L-threonine catabolic process to glycine: AU385_00735, AU385_01695, AU385_02740, fdhA, AU385_03940, AU385_06600, sdaAA, sdaAB, AU385_12420, AU385_12745, AU385_14340, AU385_14530, dsdA, ilvA, AU385_18365
Ammonia-lyase activity, and Unsaturated fatty acid metabolic process: AU385_02740, AU385_03940, AU385_06600, sdaAA, sdaAB, AU385_14340, AU385_14530, dsdA, ilvA, AU385_18365
Unsaturated fatty acid metabolic process, and methylmalonyl-CoA epimerase activity: AU385_03940, AU385_06600, AU385_14340, AU385_14530, AU385_18365
L-threonine catabolic process to glycine, and L-amino-acid oxidase activity: AU385_00735, AU385_01695, fdhA, AU385_12420, AU385_12745
Phosphopantetheine binding, and Antibiotic biosynthetic process: AU385_00715, acpS, AU385_01585, srfAD, srfAC, srfAB, srfAA, AU385_07310, AU385_07315, AU385_08050, AU385_08055, AU385_08060, AU385_08065, AU385_08070, AU385_08075, AU385_08080, AU385_08085, AU385_08090, AU385_08095, fabD, AU385_08105, fabD-2, AU385_08115, acpP, AU385_12570, AU385_12605, AU385_13040, AU385_13545, AU385_13560, AU385_13565, AU385_13570, AU385_18555, AU385_18560, AU385_18565, AU385_18570, AU385_19270, AU385_19275, AU385_19360, AU385_19365, AU385_19370, AU385_20515, AU385_20535
Phosphopantetheine binding, and Antibiotic biosynthetic process: AU385_00715, AU385_01585, srfAD, srfAC, srfAB, srfAA, AU385_07310, AU385_07315, AU385_08050, AU385_08055, AU385_08060, AU385_08065, AU385_08070, AU385_08075, AU385_08080, AU385_08085, AU385_08090, AU385_08095, fabD, AU385_08105, fabD-2, AU385_13545, AU385_13560, AU385_13565, AU385_13570, AU385_18555, AU385_18560, AU385_18565, AU385_18570, AU385_19270, AU385_19275, AU385_19360, AU385_19365, AU385_19370, AU385_20515, AU385_20535
Phosphopantetheine binding, and Acyl transferase domain: AU385_00715, AU385_01585, srfAD, srfAC, srfAB, srfAA, AU385_07310, AU385_07315, AU385_08050, AU385_08055, fabD-2, AU385_13545, AU385_18565, AU385_18570, AU385_19270, AU385_19275, AU385_19360, AU385_19365, AU385_19370, AU385_20515
Condensation domain, and Thioesterase domain: srfAD, srfAC, srfAB, srfAA, AU385_07310, AU385_07315, AU385_08050, AU385_08055, AU385_13545, AU385_19270, AU385_19275, AU385_19360, AU385_19365, AU385_19370, AU385_20515
Condensation domain: srfAC, srfAB, srfAA, AU385_08050, AU385_08055, AU385_13545, AU385_19275, AU385_19360, AU385_19365, AU385_19370
Condensation domain: srfAB, AU385_08055, AU385_13545, AU385_19275, AU385_19365
Thioesterase domain, and Ketoacyl-synthetase C-terminal extension: srfAC, srfAA, AU385_08050, AU385_19360, AU385_19370
Antibiotic biosynthetic process: AU385_08060, AU385_08065, AU385_08070, AU385_08075, AU385_08080, AU385_08085, AU385_08090, AU385_08095, fabD, AU385_08105, AU385_13560, AU385_13565, AU385_13570, AU385_18555, AU385_18560, AU385_20535
Mixed, incl. PKS_DH, and Acyl transferase domain: AU385_08060, AU385_08065, AU385_08070, AU385_08075, AU385_08080, AU385_08085, AU385_08090, AU385_08095, fabD, AU385_08105
PKS_DH, and Nitronate monooxygenase activity: AU385_08060, AU385_08070, AU385_08090, AU385_08095, fabD
Ribosome: rpsF, rpsR, rpsO, rpsB, rpsP
Mixed, incl. Enoyl-CoA hydratase/isomerase, and Farnesyl diphosphate metabolic process: AU385_13560, AU385_13565, AU385_13570, AU385_18555, AU385_18560, AU385_20535
Fatty acid biosynthesis, and Leucine catabolic process: fabL, AU385_01350, fabZ, AU385_08745, fabD-3, fabI, fabF, fabH, fabH-2, AU385_13555, accD, accA, AU385_15915, accB, accC, AU385_19305, AU385_19310, AU385_19325, AU385_19355
Enoyl-[acyl-carrier-protein] reductase (NADH) activity, and 3-hydroxyacyl-[acyl-carrier-protein] dehydratase activity: fabL, AU385_01350, fabZ, fabI, AU385_13555, AU385_19355
CoA carboxylase activity: accD, accA, accB, accC, AU385_19305, AU385_19310
Fatty acid beta-oxidation, and Fatty acid ligase activity: AU385_00205, AU385_01080, AU385_01280, AU385_02065, AU385_04625, AU385_04630, AU385_06890, AU385_06895, AU385_06900, AU385_11615, AU385_11660, AU385_11855, AU385_14600, AU385_14605, AU385_14610, AU385_14615, AU385_14620, AU385_16340, AU385_16345, AU385_16350, AU385_19295, AU385_19300, AU385_19320
Fatty acid beta-oxidation, and 4Fe-4S dicluster domain: AU385_04625, AU385_04630, AU385_06890, AU385_06895, AU385_06900, AU385_11855, AU385_14605, AU385_14610, AU385_14615, AU385_14620, AU385_16340, AU385_16345, AU385_16350
Benzoate degradation: AU385_06890, AU385_06895, AU385_06900, AU385_14610, AU385_16340, AU385_16345
Electron transfer flavoprotein domain, and 4Fe-4S dicluster domain: AU385_04625, AU385_04630, AU385_14605, AU385_14615, AU385_14620
Fatty acid ligase activity, and Triglyceride lipase activity: AU385_00205, AU385_01280, AU385_02065, AU385_11615, AU385_11660, AU385_14600
